Clusters of the STRING functional association network
Organism: Lodderomyces parapsilosis CDC317

Mixed, incl. Importin-beta N-terminal domain, and Nuclear matrix: G8B803_CANPC, G8B8Z3_CANPC, G8B9H9_CANPC, G8B9L9_CANPC, G8BD38_CANPC, G8BER0_CANPC, G8BJS6_CANPC
mRNA cleavage factor complex, and RAI1-like: G8B4W8_CANPC, G8B5A1_CANPC, G8B6F0_CANPC, G8B6Z9_CANPC, G8B7K6_CANPC, G8B7L7_CANPC, G8B817_CANPC, G8B858_CANPC, G8B8Z7_CANPC, G8B9R6_CANPC, G8BC05_CANPC, G8BC17_CANPC, G8BC90_CANPC, G8BCQ5_CANPC, G8BD79_CANPC, G8BDC6_CANPC, G8BDJ7_CANPC, G8BDV3_CANPC, G8BE64_CANPC, G8BEH4_CANPC, G8BF21_CANPC, G8BFR5_CANPC, CLP1, G8BHU0_CANPC, G8BIK1_CANPC, G8BIQ7_CANPC, GLC7, G8BKE4_CANPC
mRNA cleavage factor complex, and Serine-threonine protein phosphatase, N-terminal: G8B4W8_CANPC, G8B5A1_CANPC, G8B6F0_CANPC, G8B6Z9_CANPC, G8B7K6_CANPC, G8B817_CANPC, G8B858_CANPC, G8B8Z7_CANPC, G8B9R6_CANPC, G8BC05_CANPC, G8BC17_CANPC, G8BD79_CANPC, G8BDC6_CANPC, G8BDJ7_CANPC, G8BDV3_CANPC, G8BE64_CANPC, G8BF21_CANPC, CLP1, G8BIK1_CANPC, G8BIQ7_CANPC, GLC7, G8BKE4_CANPC
mRNA cleavage and polyadenylation specificity factor complex: G8B6F0_CANPC, G8B6Z9_CANPC, G8B7K6_CANPC, G8B8Z7_CANPC, G8B9R6_CANPC, G8BC17_CANPC, G8BD79_CANPC, G8BDC6_CANPC, G8BDV3_CANPC, G8BIK1_CANPC, G8BIQ7_CANPC, GLC7
mRNA cleavage and polyadenylation specificity factor complex: G8B6F0_CANPC, G8B6Z9_CANPC, G8B7K6_CANPC, G8B8Z7_CANPC, G8BDC6_CANPC, G8BDV3_CANPC, G8BIQ7_CANPC
Processing of Intronless Pre-mRNAs: G8B5A1_CANPC, G8B858_CANPC, G8BC05_CANPC, G8BE64_CANPC, CLP1
Mixed, incl. DNA end binding, and Hsp70 protein binding: G8B646_CANPC, G8B7K1_CANPC, G8B7L3_CANPC, G8B920_CANPC, G8BAT1_CANPC, G8BC71_CANPC
Mixed, incl. Helix loop helix domain, and Cytogamy: G8B5K0_CANPC, G8BAM7_CANPC, G8BCH6_CANPC, G8BCK0_CANPC, G8BD01_CANPC, G8BE93_CANPC, G8BFS0_CANPC, G8BHF3_CANPC, G8BIE1_CANPC, G8BJU8_CANPC
NmrA-like family, and Peptidyl-tyrosine modification: G8B956_CANPC, G8B957_CANPC, G8BFL7_CANPC, G8BFW3_CANPC, G8BJM4_CANPC, G8BJZ3_CANPC
Small interfering RNA (siRNA) biogenesis, and RNAi effector complex: G8B9F2_CANPC, G8BB42_CANPC, G8BHH6_CANPC, G8BIC7_CANPC, G8BJ08_CANPC
Mixed, incl. DUS-like, FMN-binding domain, and Alb1: G8B5F5_CANPC, G8B657_CANPC, G8B9D2_CANPC, G8B9X9_CANPC, TSR3, G8BJU5_CANPC, G8BKF8_CANPC
Helix loop helix domain, and DNA binding domain with preference for A/T rich regions: G8BAM7_CANPC, G8BCH6_CANPC, G8BCK0_CANPC, G8BE93_CANPC, G8BFS0_CANPC
Mixed, incl. Deactivation of the beta-catenin transactivating complex, and Oxysterol-binding protein: G8B929_CANPC, G8B9R7_CANPC, G8B9R9_CANPC, G8B9S0_CANPC, G8BAE0_CANPC, G8BKI9_CANPC
Mixed, incl. Gti1/Pac2 family, and Cellular hexose transport: G8B6C6_CANPC, G8B6X5_CANPC, G8B830_CANPC, G8B9V7_CANPC, G8BA78_CANPC, G8BBX0_CANPC, G8BC45_CANPC, G8BCX5_CANPC, G8BE45_CANPC, G8BGL4_CANPC, G8BJV5_CANPC
Mixed, incl. Gti1/Pac2 family, and Glycoside hydrolase family 17: G8B830_CANPC, G8BA78_CANPC, G8BBX0_CANPC, G8BE45_CANPC, G8BGL4_CANPC, G8BJV5_CANPC
Glycoside hydrolase superfamily, and Receptor L-domain superfamily: G8B5J8_CANPC, G8B5S1_CANPC, G8B600_CANPC, G8B602_CANPC, G8B692_CANPC, ECM331, G8B7H0_CANPC, XOG1, G8B814_CANPC, G8B820_CANPC, G8B842_CANPC, G8B8N3_CANPC, G8B9C5_CANPC, G8B9Z2_CANPC, G8BA94_CANPC, G8BBD8_CANPC, G8BBI7_CANPC, G8BCI7_CANPC, G8BE54_CANPC, G8BEW5_CANPC, G8BEZ7_CANPC, G8BFI8_CANPC, G8BGU6_CANPC, G8BGZ3_CANPC, G8BHR2_CANPC, G8BHR3_CANPC, G8BHR4_CANPC, G8BHR6_CANPC, G8BI93_CANPC, G8BIG0_CANPC, G8BIW7_CANPC, G8BL72_CANPC
(1->3)-beta-D-glucan metabolic process, and Beta-glucosidase activity: G8B5J8_CANPC, G8B600_CANPC, G8B602_CANPC, G8B692_CANPC, ECM331, G8B7H0_CANPC, XOG1, G8B814_CANPC, G8B820_CANPC, G8B842_CANPC, G8B8N3_CANPC, G8B9C5_CANPC, G8BCI7_CANPC, G8BEZ7_CANPC, G8BFI8_CANPC, G8BGU6_CANPC, G8BGZ3_CANPC, G8BI93_CANPC, G8BIG0_CANPC, G8BIW7_CANPC, G8BL72_CANPC
GPI-anchor, and Receptor L-domain superfamily: G8B5J8_CANPC, G8B600_CANPC, G8B692_CANPC, ECM331, G8B8N3_CANPC, G8B9C5_CANPC, G8BFI8_CANPC, G8BGU6_CANPC, G8BGZ3_CANPC, G8BIG0_CANPC, G8BL72_CANPC
GPI-anchor, and Receptor L-domain superfamily: G8B600_CANPC, G8B692_CANPC, ECM331, G8B8N3_CANPC, G8B9C5_CANPC, G8BGU6_CANPC
Glycosyl transferase, family 48, and Glucan exo-1,3-beta-glucosidase activity: G8B602_CANPC, G8B7H0_CANPC, XOG1, G8B820_CANPC, G8BCI7_CANPC, G8BI93_CANPC
Chitin binding, and Glycosaminoglycan metabolic process: G8B5S1_CANPC, G8B9Z2_CANPC, G8BA94_CANPC, G8BBD8_CANPC, G8BBI7_CANPC, G8BE54_CANPC, G8BEW5_CANPC, G8BHR2_CANPC, G8BHR3_CANPC, G8BHR4_CANPC, G8BHR6_CANPC
Glycosyl hydrolases family 18 (GH18) active site, and Glycosaminoglycan metabolic process: G8B9Z2_CANPC, G8BBD8_CANPC, G8BBI7_CANPC, G8BE54_CANPC, G8BEW5_CANPC
Mixed, incl. Myb domain, and Vitamin B6 transport: G8B6Q6_CANPC, G8B9E7_CANPC, G8BC69_CANPC, G8BCP1_CANPC, G8BDI3_CANPC, G8BEZ2_CANPC, G8BF39_CANPC, FCY23, G8BFB4_CANPC, G8BGP8_CANPC, G8BGP9_CANPC, G8BIT0_CANPC
Mixed, incl. Regulation of nucleotide biosynthetic process, and Vitamin B6 transport: G8B9E7_CANPC, G8BCP1_CANPC, G8BDI3_CANPC, FCY23, G8BGP8_CANPC, G8BIT0_CANPC
Mixed, incl. ABC transporter-like, ATP-binding domain, and Peptidase M28: G8B4R5_CANPC, G8B4W5_CANPC, G8B4W7_CANPC, G8B510_CANPC, G8B5N1_CANPC, G8B5S0_CANPC, G8B746_CANPC, G8B7S5_CANPC, G8B7U6_CANPC, G8B8C3_CANPC, G8B8T1_CANPC, G8B980_CANPC, MDR1, G8B9R1_CANPC, G8B9Z6_CANPC, G8BAM6_CANPC, G8BBH5_CANPC, G8BBR6_CANPC, G8BCL2_CANPC, G8BCS7_CANPC, UPC2, MLT1, G8BCV5_CANPC, G8BDH3_CANPC, G8BFD6_CANPC, G8BFV8_CANPC, G8BFV9_CANPC, G8BFW0_CANPC, G8BG89_CANPC, G8BGA1_CANPC, G8BGB7_CANPC, G8BGD4_CANPC, G8BGV3_CANPC, G8BHJ3_CANPC, G8BHL4_CANPC, G8BIG2_CANPC, G8BIH8_CANPC, G8BIU2_CANPC, G8BIX4_CANPC, G8BIY7_CANPC, G8BJ04_CANPC, APE3, G8BJA9_CANPC, CDR1, G8BJK4_CANPC, G8BJV2_CANPC, G8BKB4_CANPC, G8BKH0_CANPC, G8BKK0_CANPC, G8BKR0_CANPC, G8BL10_CANPC, G8BL31_CANPC
ABC transporter-like, ATP-binding domain, and Protein of unknown function (DUF3445): G8B4R5_CANPC, G8B4W5_CANPC, G8B4W7_CANPC, G8B5S0_CANPC, G8B746_CANPC, G8B7U6_CANPC, MDR1, G8B9R1_CANPC, G8B9Z6_CANPC, G8BBR6_CANPC, G8BCL2_CANPC, G8BCS7_CANPC, UPC2, MLT1, G8BCV5_CANPC, G8BFD6_CANPC, G8BFV8_CANPC, G8BFV9_CANPC, G8BFW0_CANPC, G8BG89_CANPC, G8BGB7_CANPC, G8BGD4_CANPC, G8BGV3_CANPC, G8BHJ3_CANPC, G8BIU2_CANPC, G8BIX4_CANPC, G8BJ04_CANPC, G8BJA9_CANPC, CDR1, G8BJV2_CANPC, G8BKH0_CANPC, G8BKK0_CANPC, G8BKR0_CANPC, G8BL10_CANPC, G8BL31_CANPC
ABC transporter-like, conserved site, and Protein of unknown function (DUF3445): G8B4R5_CANPC, G8B4W5_CANPC, G8B4W7_CANPC, G8B5S0_CANPC, G8B746_CANPC, G8B7U6_CANPC, MDR1, G8B9R1_CANPC, G8B9Z6_CANPC, G8BBR6_CANPC, G8BCL2_CANPC, UPC2, MLT1, G8BCV5_CANPC, G8BFD6_CANPC, G8BGB7_CANPC, G8BGD4_CANPC, G8BGV3_CANPC, G8BIU2_CANPC, G8BIX4_CANPC, G8BJ04_CANPC, G8BJA9_CANPC, CDR1, G8BJV2_CANPC, G8BKH0_CANPC, G8BKK0_CANPC, G8BKR0_CANPC, G8BL10_CANPC
ABC-type transporter activity, and Pleiotropic drug resistance protein PDR/CDR: G8B4R5_CANPC, G8B4W5_CANPC, G8B4W7_CANPC, G8B5S0_CANPC, G8B746_CANPC, G8B7U6_CANPC, G8B9Z6_CANPC, G8BBR6_CANPC, G8BCL2_CANPC, MLT1, G8BCV5_CANPC, G8BGB7_CANPC, G8BGD4_CANPC, G8BGV3_CANPC, G8BIU2_CANPC, G8BIX4_CANPC, G8BJ04_CANPC, G8BJA9_CANPC, G8BJV2_CANPC, G8BKH0_CANPC, G8BKK0_CANPC, G8BKR0_CANPC, G8BL10_CANPC
ABC transporter-like, conserved site: G8B4W5_CANPC, G8B4W7_CANPC, G8B746_CANPC, G8B9Z6_CANPC, MLT1, G8BCV5_CANPC, G8BGB7_CANPC, G8BGD4_CANPC, G8BGV3_CANPC, G8BIU2_CANPC, G8BIX4_CANPC, G8BJA9_CANPC, G8BJV2_CANPC, G8BKH0_CANPC, G8BKK0_CANPC, G8BL10_CANPC
ABC-type transporter activity, and Pleiotropic drug resistance protein PDR/CDR: G8B4W7_CANPC, G8B9Z6_CANPC, G8BCV5_CANPC, G8BGB7_CANPC, G8BGD4_CANPC, G8BGV3_CANPC, G8BIU2_CANPC, G8BIX4_CANPC, G8BJA9_CANPC, G8BJV2_CANPC, G8BKK0_CANPC
Bilirubin transport, and ABC transporter family G domain: G8B4W7_CANPC, G8BGV3_CANPC, G8BJA9_CANPC, G8BJV2_CANPC, G8BKK0_CANPC
Pleiotropic drug resistance protein PDR/CDR, and ABC-type xenobiotic transporter activity: G8B9Z6_CANPC, G8BGB7_CANPC, G8BGD4_CANPC, G8BIU2_CANPC, G8BIX4_CANPC
Pleiotropic drug resistance protein PDR/CDR, and Paracetamol ADME: G8B4W5_CANPC, G8B746_CANPC, MLT1, G8BKH0_CANPC, G8BL10_CANPC
Mixed, incl. Response to hormone, and Fluconazole transport: MDR1, G8B9R1_CANPC, UPC2, G8BFD6_CANPC, CDR1
Mixed, incl. PA domain superfamily, and Aspirin ADME: G8B510_CANPC, G8B5N1_CANPC, G8B7S5_CANPC, G8B8T1_CANPC, G8B980_CANPC, G8BAM6_CANPC, G8BBH5_CANPC, G8BDH3_CANPC, G8BGA1_CANPC, G8BHL4_CANPC, G8BIG2_CANPC, G8BIY7_CANPC, APE3, G8BJK4_CANPC
Peptidase M28, and Aspirin ADME: G8B5N1_CANPC, G8B8T1_CANPC, G8B980_CANPC, G8BGA1_CANPC, G8BIG2_CANPC, G8BIY7_CANPC, APE3, G8BJK4_CANPC
Proton-transporting two-sector ATPase complex, and RAVE complex: G8B4R6_CANPC, G8B4W2_CANPC, G8B5E1_CANPC, G8B5N6_CANPC, G8B7E1_CANPC, G8B7K0_CANPC, ATP1, G8B8C9_CANPC, G8BA97_CANPC, G8BAC5_CANPC, G8BAF3_CANPC, G8BAI6_CANPC, G8BAJ7_CANPC, G8BBI0_CANPC, G8BBJ7_CANPC, G8BC99_CANPC, G8BCD6_CANPC, G8BD83_CANPC, G8BDR5_CANPC, G8BDV9_CANPC, G8BEC0_CANPC, G8BEJ7_CANPC, G8BEN6_CANPC, G8BFA8_CANPC, G8BFI9_CANPC, G8BFQ9_CANPC, G8BGA6_CANPC, PMA1, G8BGX1_CANPC, G8BGY6_CANPC, G8BH11_CANPC, G8BHG3_CANPC, G8BIF6_CANPC, G8BIG7_CANPC, G8BIL0_CANPC, G8BIQ0_CANPC, VMA21, G8BJJ8_CANPC, G8BL44_CANPC, G8BL85_CANPC
Proton-transporting two-sector ATPase complex: G8B4R6_CANPC, G8B5E1_CANPC, G8B5N6_CANPC, G8B7E1_CANPC, G8B7K0_CANPC, ATP1, G8BA97_CANPC, G8BAC5_CANPC, G8BAF3_CANPC, G8BAI6_CANPC, G8BAJ7_CANPC, G8BBI0_CANPC, G8BBJ7_CANPC, G8BC99_CANPC, G8BCD6_CANPC, G8BD83_CANPC, G8BDV9_CANPC, G8BEC0_CANPC, G8BEJ7_CANPC, G8BEN6_CANPC, G8BFA8_CANPC, G8BFI9_CANPC, G8BFQ9_CANPC, G8BGA6_CANPC, PMA1, G8BGX1_CANPC, G8BGY6_CANPC, G8BHG3_CANPC, G8BIF6_CANPC, G8BIG7_CANPC, G8BIL0_CANPC, G8BIQ0_CANPC, VMA21, G8BJJ8_CANPC, G8BL85_CANPC
Insulin receptor recycling: G8B5E1_CANPC, G8B5N6_CANPC, G8BA97_CANPC, G8BAC5_CANPC, G8BAF3_CANPC, G8BAI6_CANPC, G8BBJ7_CANPC, G8BDV9_CANPC, G8BEC0_CANPC, G8BFI9_CANPC, G8BFQ9_CANPC, G8BGA6_CANPC, G8BGY6_CANPC, G8BHG3_CANPC, G8BIG7_CANPC, G8BIQ0_CANPC, G8BJJ8_CANPC
Insulin receptor recycling: G8B5N6_CANPC, G8BAF3_CANPC, G8BAI6_CANPC, G8BBJ7_CANPC, G8BDV9_CANPC, G8BFI9_CANPC, G8BFQ9_CANPC, G8BGA6_CANPC, G8BGY6_CANPC, G8BHG3_CANPC, G8BIG7_CANPC, G8BJJ8_CANPC
